# Arginine and proline metabolism - Citrobacter werkmanii
KEGG pathway cwe00330
Organism: Citrobacter werkmanii (Prokaryotes > Bacteria > Enterobacteria > Citrobacter)
Projected from a reference pathway through KEGG orthologs, so not all of it need apply to this organism.
Class: Metabolism > Amino acid metabolism

Arginine succinyltransferase pathway, arginine => glutamate (module M00879, complete in this genome)
Step 1: L-Arginine => N2-Succinyl-L-arginine. Succinyl-CoA + L-Arginine <=> CoA + N2-Succinyl-L-arginine (R00832, EC 2.3.1.109). Catalysed by arginine N-succinyltransferase: CO701_11760.
Step 2: N2-Succinyl-L-arginine => N2-Succinyl-L-ornithine. N2-Succinyl-L-arginine + 2 H2O <=> N2-Succinyl-L-ornithine + CO2 + 2 Ammonia (R04189, EC 3.5.3.23). Catalysed by succinylarginine dihydrolase: astB (CO701_11750).
Step 3: N2-Succinyl-L-ornithine => N-Succinyl-L-glutamate 5-semialdehyde. N2-Succinyl-L-ornithine + 2-Oxoglutarate <=> N-Succinyl-L-glutamate 5-semialdehyde + L-Glutamate (R04217, EC 2.6.1.81). Catalysed by succinylornithine aminotransferase: CO701_11765.
Step 4: N-Succinyl-L-glutamate 5-semialdehyde => N-Succinyl-L-glutamate. N-Succinyl-L-glutamate 5-semialdehyde + NAD+ + H2O <=> N-Succinyl-L-glutamate + NADH + H+ (R05049, EC 1.2.1.71). Catalysed by succinylglutamic semialdehyde dehydrogenase: astD (CO701_11755).
Step 5: N-Succinyl-L-glutamate => L-Glutamate. N-Succinyl-L-glutamate + H2O <=> L-Glutamate + Succinate (R00411, EC 3.5.1.96). Catalysed by succinylglutamate desuccinylase: astE (CO701_11745).

Proline biosynthesis, glutamate => proline (module M00015, complete in this genome)
Step 1: L-Glutamate => L-Glutamyl 5-phosphate. ATP + L-Glutamate <=> ADP + L-Glutamyl 5-phosphate (R00239, EC 2.7.2.11). Catalysed by glutamate 5-kinase: CO701_17270.
Step 2: L-Glutamyl 5-phosphate => L-Glutamate 5-semialdehyde. L-Glutamate 5-semialdehyde + Orthophosphate + NADP+ <=> L-Glutamyl 5-phosphate + NADPH + H+ (R03313, EC 1.2.1.41). Catalysed by glutamate-5-semialdehyde dehydrogenase: proA (CO701_17265).
Step 3: L-Glutamate 5-semialdehyde <=> (S)-1-Pyrroline-5-carboxylate. L-Glutamate 5-semialdehyde <=> (S)-1-Pyrroline-5-carboxylate + H2O (R03314). Non-enzymatic.
Step 4: (S)-1-Pyrroline-5-carboxylate <=> L-Proline. L-Proline + NADP+ <=> (S)-1-Pyrroline-5-carboxylate + NADPH + H+ (R01251, EC 1.5.1.2). Catalysed by pyrroline-5-carboxylate reductase: CO701_16815.

Proline degradation, proline => glutamate (module M00970, complete in this genome)
Step 1: L-Proline => (S)-1-Pyrroline-5-carboxylate. L-Proline + Quinone <=> (S)-1-Pyrroline-5-carboxylate + Hydroquinone (R01253, EC 1.5.5.2). Catalysed by RHH-type transcriptional regulator, proline utilization regulon repressor / proline dehydrogenase / delta 1-pyrroline-5-carboxylate dehydrogenase: putA (CO701_13735).
Step 2: (S)-1-Pyrroline-5-carboxylate <=> L-Glutamate 5-semialdehyde. L-Glutamate 5-semialdehyde <=> (S)-1-Pyrroline-5-carboxylate + H2O (R03314). Non-enzymatic.
Step 3: L-Glutamate 5-semialdehyde => L-Glutamate. L-Glutamate 5-semialdehyde + NADP+ + H2O <=> L-Glutamate + NADPH + H+ (R13148, EC 1.2.1.88). Catalysed by RHH-type transcriptional regulator, proline utilization regulon repressor / proline dehydrogenase / delta 1-pyrroline-5-carboxylate dehydrogenase: putA.

Polyamine biosynthesis, arginine => agmatine => putrescine => spermidine (module M00133, partly present)
Step 1: L-Arginine => Agmatine. L-Arginine <=> Agmatine + CO2 (R00566, EC 4.1.1.19). Catalysed by arginine decarboxylase: CO701_19970; arginine decarboxylase: CO701_02490.
Step 2: Agmatine => Putrescine. Agmatine + H2O <=> Putrescine + Urea (R01157, EC 3.5.3.11). Catalysed by agmatinase: speB (CO701_02495).
Step 3: New starting compound: S-Adenosyl-L-methionine => S-Adenosylmethioninamine. Reaction R00178. No gene is listed for this step.
Step 4: S-Adenosylmethioninamine + Putrescine => Spermidine. Reaction R01920. No gene is listed for this step.

Further reactions
  (S)-1-Pyrroline-5-carboxylate <=> L-Proline. L-Proline + NAD+ <=> (S)-1-Pyrroline-5-carboxylate + NADH + H+ (R01248, EC 1.5.1.2). Catalysed by pyrroline-5-carboxylate reductase: CO701_16815.
  L-Ornithine => Putrescine. L-Ornithine <=> Putrescine + CO2 (R00670, EC 4.1.1.17). Catalysed by ornithine decarboxylase: CO701_02355.
  Agmatine => N-Carbamoylputrescine. Agmatine + H2O <=> N-Carbamoylputrescine + Ammonia (R01416, EC 3.5.3.12). Catalysed by agmatine deiminase: CO701_17185.
  4-Aminobutyraldehyde => 4-Aminobutanoate. 4-Aminobutyraldehyde + NAD+ + H2O <=> 4-Aminobutanoate + NADH + H+ (R02549, EC 1.2.1.19). Catalysed by aminobutyraldehyde dehydrogenase: patD (CO701_10040).
  Putrescine => N-Acetylputrescine. Acetyl-CoA + Putrescine <=> CoA + N-Acetylputrescine (R01154, EC 2.3.1.57). Catalysed by diamine N-acetyltransferase: CO701_10685.
  Putrescine => 4-Aminobutyraldehyde. Putrescine + 2-Oxoglutarate <=> 4-Aminobutyraldehyde + L-Glutamate (R01155, EC 2.6.1.82). Catalysed by putrescine aminotransferase: ygjG (CO701_01070).
  Spermidine => 4-Aminobutyraldehyde. Spermidine + Oxygen + H2O <=> 1,3-Diaminopropane + 4-Aminobutyraldehyde + Hydrogen peroxide (R01914, EC 1.5.99.6). Catalysed by spermidine dehydrogenase: CO701_11225.
  Spermidine => 4-Aminobutyraldehyde. Spermidine + Acceptor + H2O <=> 1,3-Diaminopropane + 4-Aminobutyraldehyde + Reduced acceptor (R01915, EC 1.5.99.6). Catalysed by spermidine dehydrogenase: CO701_11225.
  Creatinine => N-Methylhydantoin. Creatinine + H2O <=> N-Methylhydantoin + Ammonia (R02922, EC 3.5.4.21). Catalysed by cytosine/creatinine deaminase: CO701_00410.
  L-Glutamate 5-semialdehyde => L-Glutamate. L-Glutamate 5-semialdehyde + NAD+ + H2O <=> L-Glutamate + NADH + H+ (R00245, EC 1.2.1.88). Catalysed by RHH-type transcriptional regulator, proline utilization regulon repressor / proline dehydrogenase / delta 1-pyrroline-5-carboxylate dehydrogenase: putA.
  (S)-1-Pyrroline-5-carboxylate => L-Glutamate. (S)-1-Pyrroline-5-carboxylate + NAD+ + 2 H2O <=> L-Glutamate + NADH + H+ (R00707, EC 1.2.1.88). Catalysed by RHH-type transcriptional regulator, proline utilization regulon repressor / proline dehydrogenase / delta 1-pyrroline-5-carboxylate dehydrogenase: putA.
  L-1-Pyrroline-3-hydroxy-5-carboxylate => Hydroxyproline. Hydroxyproline + NAD+ <=> L-1-Pyrroline-3-hydroxy-5-carboxylate + NADH + H+ (R03291, EC 1.5.1.2). Catalysed by pyrroline-5-carboxylate reductase: CO701_16815.
  L-1-Pyrroline-3-hydroxy-5-carboxylate => Hydroxyproline. Hydroxyproline + NADP+ <=> L-1-Pyrroline-3-hydroxy-5-carboxylate + NADPH + H+ (R03293, EC 1.5.1.2). Catalysed by pyrroline-5-carboxylate reductase: CO701_16815.
  L-4-Hydroxyglutamate semialdehyde => L-erythro-4-Hydroxyglutamate. L-erythro-4-Hydroxyglutamate + NADH + H+ <=> L-4-Hydroxyglutamate semialdehyde + NAD+ + H2O (R05051, EC 1.2.1.88). Catalysed by RHH-type transcriptional regulator, proline utilization regulon repressor / proline dehydrogenase / delta 1-pyrroline-5-carboxylate dehydrogenase: putA.
  L-erythro-4-Hydroxyglutamate => (4R)-4-Hydroxy-2-oxoglutarate. L-erythro-4-Hydroxyglutamate + 2-Oxoglutarate <=> (4R)-4-Hydroxy-2-oxoglutarate + L-Glutamate (R05052, EC 2.6.1.1). Catalysed by aspartate aminotransferase: CO701_14215.
  L-1-Pyrroline-3-hydroxy-5-carboxylate => L-erythro-4-Hydroxyglutamate. L-1-Pyrroline-3-hydroxy-5-carboxylate + NAD+ + 2 H2O <=> L-erythro-4-Hydroxyglutamate + NADH + H+ (R04444, EC 1.2.1.88). Catalysed by RHH-type transcriptional regulator, proline utilization regulon repressor / proline dehydrogenase / delta 1-pyrroline-5-carboxylate dehydrogenase: putA.
  L-1-Pyrroline-3-hydroxy-5-carboxylate => L-erythro-4-Hydroxyglutamate. L-1-Pyrroline-3-hydroxy-5-carboxylate + NADP+ + 2 H2O <=> L-erythro-4-Hydroxyglutamate + NADPH + H+ (R04445, EC 1.2.1.88). Catalysed by RHH-type transcriptional regulator, proline utilization regulon repressor / proline dehydrogenase / delta 1-pyrroline-5-carboxylate dehydrogenase: putA.

Modules complete in this genome
  Proline biosynthesis, glutamate => proline (M00015)
  Arginine succinyltransferase pathway, arginine => glutamate (M00879)
  Proline degradation, proline => glutamate (M00970)
